Organism: Candidatus Borkfalkia ceftriaxoniphila. Proteins placed by automatic annotation (unreviewed entries).

Sub-pathway: L-valine from pyruvate
Step 1 of 4: acetolactate synthase (EC 2.2.1.6). Genes: ilvB (ESZ91_02270, A0A4Q2K992), ilvN (ESZ91_02275, A0A4Q2KB62), ilvN (ESZ91_06980, A0A4Q2KD06), ilvB (ESZ91_06975, A0A4Q2KDY4)
  2 pyruvate + H(+) = (2S)-2-acetolactate + CO2 [RHEA:25249]
Step 2 of 4: ketol-acid reductoisomerase (NADP(+)) (EC 1.1.1.86); ketol-acid reductoisomerase [NAD(P)(+)] (EC 1.1.1.383). Genes: ilvC (ESZ91_09020, A0A4V1QUP9)
  (2R)-2,3-dihydroxy-3-methylbutanoate + NADP(+) = (2S)-2-acetolactate + NADPH + H(+) [RHEA:22068]
  (2R,3R)-2,3-dihydroxy-3-methylpentanoate + NADP(+) = (S)-2-ethyl-2-hydroxy-3-oxobutanoate + NADPH + H(+) [RHEA:13493]
Step 3 of 4: dihydroxy-acid dehydratase (EC 4.2.1.9). Genes: ilvD (ESZ91_02280, A0A4Q2KBG8)
  (2R)-2,3-dihydroxy-3-methylbutanoate = 3-methyl-2-oxobutanoate + H2O [RHEA:24809]
  (2R,3R)-2,3-dihydroxy-3-methylpentanoate = (S)-3-methyl-2-oxopentanoate + H2O [RHEA:27694]
Step 4 of 4: branched-chain-amino-acid transaminase (EC 2.6.1.42). Genes: ESZ91_07430 (A0A4Q2KDZ3)
  L-isoleucine + 2-oxoglutarate = (S)-3-methyl-2-oxopentanoate + L-glutamate [RHEA:24801]
  L-valine + 2-oxoglutarate = 3-methyl-2-oxobutanoate + L-glutamate [RHEA:24813]
  L-leucine + 2-oxoglutarate = 4-methyl-2-oxopentanoate + L-glutamate [RHEA:18321]

Pathway: L-valine biosynthesis (amino-acid biosynthesis) in Candidatus Borkfalkia ceftriaxoniphila.
